Organism: Halomonas binhaiensis. Proteins placed by automatic annotation (unreviewed entries).

Sub-pathway: acetoacetate from (S)-3-hydroxy-3-methylglutaryl-CoA
Step 1 of 1: hydroxymethylglutaryl-CoA lyase (EC 4.1.3.4). Genes: E4T21_12125 (A0A5C1NHB4)
  (3S)-3-hydroxy-3-methylglutaryl-CoA = acetoacetate + acetyl-CoA [RHEA:24404]

Pathway: (S)-3-hydroxy-3-methylglutaryl-CoA degradation (metabolic intermediate metabolism) in Halomonas binhaiensis.
